D-Amino acid metabolism - Providencia vermicola
KEGG pathway pvc00470
Organism: Providencia vermicola (Prokaryotes > Bacteria > Enterobacteria > Providencia)
Projected from a reference pathway through KEGG orthologs, so not all of it need apply to this organism.
Class: Metabolism > Metabolism of other amino acids

Hydroxyproline degradation, trans-4-hydroxy-L-proline => 2-oxoglutarate (module M00948, partly present)
(1) Hydroxyproline <=> cis-4-Hydroxy-D-proline (R03296, EC 5.1.1.8). Catalysed by 4-hydroxyproline epimerase: G3341_11190.
(2) cis-4-Hydroxy-D-proline => 1-Pyrroline-4-hydroxy-2-carboxylate. cis-4-Hydroxy-D-proline + Acceptor <=> 1-Pyrroline-4-hydroxy-2-carboxylate + Reduced acceptor (R11428, EC 1.5.99.-). Catalysed by D-hydroxyproline dehydrogenase: G3341_11185.
(3) 1-Pyrroline-4-hydroxy-2-carboxylate => 2,5-Dioxopentanoate. Reaction R02280. No gene is listed for this step.
(4) 2,5-Dioxopentanoate => 2-Oxoglutarate. Reaction R00264. No gene is listed for this step.

Further reactions
- D-Ornithine <=> 5-Amino-2-oxopentanoic acid. D-Ornithine + 2-Oxo acid <=> 5-Amino-2-oxopentanoic acid + D-Amino acid (R02459, EC 2.6.1.21). Catalysed by D-alanine transaminase: G3341_08395.
- D-Arginine <=> 5-Guanidino-2-oxopentanoate. D-Arginine + 2-Oxo acid <=> 5-Guanidino-2-oxopentanoate + D-Amino acid (R02924, EC 2.6.1.21). Catalysed by D-alanine transaminase: G3341_08395.
- L-Arginine <=> D-Arginine (R00567, EC 5.1.1.10). Catalysed by amino-acid racemase: G3341_11540; amino-acid racemase: G3341_10690.
- L-Alanine <=> D-Alanine (R00401, EC 5.1.1.1). Catalysed by alanine racemase: alr (G3341_02445), alr (G3341_09735).
- D-Alanine <=> Pyruvate. D-Alanine + 2-Oxoglutarate <=> Pyruvate + D-Glutamate (R01148, EC 2.6.1.21). Catalysed by D-alanine transaminase: G3341_08395.
- D-Alanine => D-Alanyl-D-alanine. ATP + 2 D-Alanine <=> ADP + Orthophosphate + D-Alanyl-D-alanine (R01150, EC 6.3.2.4). Catalysed by D-alanine-D-alanine ligase: G3341_06000, ddlA (G3341_10590).
- D-Alanine <=> Pyruvate. D-Amino acid + Pyruvate <=> 2-Oxo acid + D-Alanine (R01344, EC 2.6.1.21). Catalysed by D-alanine transaminase: G3341_08395.
- L-Glutamine <=> D-Glutamine (R00579, EC 5.1.1.10). Catalysed by amino-acid racemase: G3341_11540; amino-acid racemase: G3341_10690.
- D-Glutamine => D-Glutamate. D-Glutamine + H2O <=> D-Glutamate + Ammonia (R01579, EC 3.5.1.2). Catalysed by glutaminase: glsB (G3341_04140).
- D-Glutamate => UDP-N-acetylmuramoyl-L-alanyl-D-glutamate. ATP + UDP-N-acetylmuramoyl-L-alanine + D-Glutamate <=> ADP + Orthophosphate + UDP-N-acetylmuramoyl-L-alanyl-D-glutamate (R02783, EC 6.3.2.9). Catalysed by UDP-N-acetylmuramoylalanine--D-glutamate ligase: murD (G3341_05980).
- L-Glutamate <=> D-Glutamate (R00260, EC 5.1.1.3). Catalysed by glutamate racemase: murI (G3341_18775).
- L-Serine <=> D-Serine (R00589, EC 5.1.1.10). Catalysed by amino-acid racemase: G3341_11540; amino-acid racemase: G3341_10690.
- L-Ornithine <=> D-Ornithine (R00672, EC 5.1.1.10). Catalysed by amino-acid racemase: G3341_11540; amino-acid racemase: G3341_10690.
- D-Phenylalanine => Phenylpyruvate. D-Phenylalanine + H2O + Quinone <=> Phenylpyruvate + Ammonia + Hydroquinone (R01374, EC 1.4.5.1). Catalysed by D-amino-acid dehydrogenase: G3341_04680, G3341_09730.
- D-Phenylalanine <=> Phenylpyruvate. D-Phenylalanine + 2-Oxoglutarate <=> Phenylpyruvate + D-Glutamate (R01582, EC 2.6.1.21). Catalysed by D-alanine transaminase: G3341_08395.
- L-Cysteine <=> D-Cysteine (R00903, EC 5.1.1.10). Catalysed by amino-acid racemase: G3341_11540; amino-acid racemase: G3341_10690.
- D-Cysteine => Pyruvate. D-Cysteine + H2O <=> Hydrogen sulfide + Ammonia + Pyruvate (R01874, EC 4.4.1.15). Catalysed by D-cysteine desulfhydrase: G3341_10515.
- LL-2,6-Diaminoheptanedioate <=> meso-2,6-Diaminoheptanedioate (R02735, EC 5.1.1.7). Catalysed by diaminopimelate epimerase: dapF (G3341_18240).
- meso-2,6-Diaminoheptanedioate => L-Lysine. meso-2,6-Diaminoheptanedioate <=> L-Lysine + CO2 (R00451, EC 4.1.1.20). Catalysed by diaminopimelate decarboxylase: lysA (G3341_04225).
- L-Lysine <=> D-Lysine (R00460, EC 5.1.1.10). Catalysed by amino-acid racemase: G3341_11540; amino-acid racemase: G3341_10690.
- D-Lysine => 6-Amino-2-oxohexanoate. D-Lysine + 2-Oxo acid <=> 6-Amino-2-oxohexanoate + D-Amino acid (R02851, EC 2.6.1.21). Catalysed by D-alanine transaminase: G3341_08395.
